# Protein biosynthesis > ribosome biogenesis > large ribosomal subunit (LSU) > LSU proteome > component RPL9

Organism: Glycine max
Source: MapMan bin assignment (PLAZA 5.0)

Genes assigned to this bin (5):
- LOC100306058 (60S ribosomal protein L9)
- LOC100500079 (uncharacterized LOC100500079)
- LOC100810086 (60S ribosomal protein L9-like)
- LOC100810611 (60S ribosomal protein L9)
- LOC100811498 (60S ribosomal protein L9-like)

Identifier: 17.1.2.1.8
Parent bin: Protein biosynthesis > ribosome biogenesis > large ribosomal subunit (LSU) > LSU proteome
